Organism: Aquitalea magnusonii. Proteins placed by automatic annotation (unreviewed entries).

Sub-pathway: indole and pyruvate from L-tryptophan
Step 1 of 1: tryptophanase (EC 4.1.99.1). Genes: tnaA (DFR38_11631, A0A318J2V7), tnaA (DLM_0375, A0A3G9GEK9)
  L-tryptophan + H2O = indole + pyruvate + NH4(+) [RHEA:19553]

Pathway: L-tryptophan degradation via pyruvate pathway (amino-acid degradation) in Aquitalea magnusonii.
